Organism: Sus scrofa

Inferred computationally, by protein orthology, from the curated human pathway; names of forms and residue numbers follow that pathway's proteins.

Steps, following the curated links (steps without a link are placed after those that make their inputs):

(1) LKB1 forms a trimeric complex with STRAD and MO25
Reaction: STK11 + MO25 + STRAD -> LKB1:STRAD:MO25
Compartment: cytosol
Where:
  MO25 = any of CAB39, CAB39L
  STRAD = any of STRADA, STRADB
  LKB1:STRAD:MO25 = complex of STK11, MO25, STRAD
References, PMID: 12805220, 14517248
Next: step 2

(2) Activation of cytosolic AMPK by phosphorylation
Reaction: AMPK heterotrimer + ATP -> ADP + p-AMPK heterotrimer
Compartment: cytosol
Catalyst: LKB1:STRAD:MO25, protein serine/threonine kinase activity (active unit: STK11) (EC 2.7.11.-)
Activated by: AMP
Where:
  AMPK heterotrimer = complex of PRKAA2, AMPK beta, AMPK gamma
  AMPK beta = any of PRKAB1, PRKAB2
  AMPK gamma = any of PRKAG1, PRKAG2, PRKAG3
  p-AMPK heterotrimer = complex of p-T172-PRKAA2, AMPK beta, AMPK gamma
  p-T172-PRKAA2: with O-phospho-L-threonine at 172
References, PMID: 14511394, 16054041, 14985505, 17486097, 15579580, 11018120, 17712357, 15889149, 8779952, 14614828, 11797013
Next: step 3, step 7
Leads on, in another pathway, to: pAMPK inactivates ACACB, inhibiting malonyl-CoA synthesis

(3) Phosphorylated AMPK binds AMP
Reaction: p-AMPK heterotrimer + AMP -> p-AMPK heterotrimer:AMP
Compartment: cytosol
Catalyst: p-AMPK heterotrimer, AMP binding (active unit: AMPK gamma)
Where:
  p-AMPK heterotrimer:AMP = complex of p-AMPK heterotrimer, AMP
References, PMID: 8549768, 16943194
Next: step 4, step 6
Leads on, in another pathway, to: pAMPK inactivates ACACB, inhibiting malonyl-CoA synthesis; p-AMPK:AMP phosphorylates Raptor in the MTORC1 complex

(4) p-AMPK phosphorylates TSC1:TSC2
Reaction: TSC1:TSC2 [cytosol] + ATP [cytosol] -> ADP [cytosol] + TSC1:p-S1387-TSC2 [plasma membrane]
Catalyst: p-AMPK heterotrimer:AMP [cytosol], AMP-activated protein kinase activity (EC 2.7.11.1)
Where:
  TSC1:TSC2 = complex of TSC1, TSC2
  TSC1:p-S1387-TSC2 = complex of TSC1, phospho-TSC2 {O-phospho-L-serine at 1387}
References, PMID: 17386266, 14651849, 17277771
Follows, from another pathway: Formation of TSC1:TSC2 complex
Leads on, in another pathway, to: Rheb in the MTORC1 complex hydrolyses GTP

(5) RHEB in mTORC1:RHEB:GTP hydrolyses GTP
Reaction: Active mTORC1 complex [lysosomal membrane] -> Pi [cytosol] + mTORC1:Ragulator:Rag:GNP:RHEB:GDP [lysosomal membrane]
Catalyst: Active mTORC1 complex [lysosomal membrane], GTPase activity (active unit: RHEB) (EC 3.6.5.-)
Activated by: TSC1:p-S1387-TSC2 [plasma membrane]
Where:
  Active mTORC1 complex = complex of mTORC1:Ragulator:RagA,B:GTP:RagC,D:GDP:SLC38A9, RHEB:GTP
  mTORC1:Ragulator:RagA,B:GTP:RagC,D:GDP:SLC38A9 = complex of mTORC1, Ragulator:RagA,B:GTP:RagC,D:GDP:SLC38A9
  mTORC1 = complex of RPTOR, MTOR, MLST8
  Ragulator:RagA,B:GTP:RagC,D:GDP:SLC38A9 = complex of Ragulator:RagA,B:GTP:RagC,D:GDP, SLC38A9
  Ragulator:RagA,B:GTP:RagC,D:GDP = complex of Ragulator, RagA,B:GTP:RagC,D:GDP
  Ragulator = complex of LAMTOR1, Ghost homologue of LAMTOR5, LAMTOR3, LAMTOR4, LAMTOR2
  RagA,B:GTP:RagC,D:GDP = complex of RRAGA, RRAGB:GTP, RRAGC,RRAGD:GDP
  RRAGA, RRAGB:GTP = any of RRAGA:GTP, RRAGB:GTP
  RRAGA:GTP = complex of RRAGA, GTP
  RRAGB:GTP = complex of GTP, RRAGB
  RRAGC,RRAGD:GDP = any of RRAGC:GDP, RRAGD:GDP
  RRAGC:GDP = complex of GDP, RRAGC
  RRAGD:GDP = complex of GDP, RRAGD
  RHEB:GTP = complex of GTP, RHEB
  mTORC1:Ragulator:Rag:GNP:RHEB:GDP = complex of mTORC1:Ragulator:RagA,B:GTP:RagC,D:GDP:SLC38A9, RHEB:GDP
  RHEB:GDP = complex of GDP, RHEB
References, PMID: 12906785, 12820960, 12869586
Follows, from another pathway: GTP loading by Rheb
Leads on, in another pathway, to: GTP loading by Rheb

(6) AMPK phosphorylates Raptor in the mTORC1 complex
Reaction: 2 ATP [cytosol] + Active mTORC1 complex [lysosomal membrane] -> mTORC1 with p-S722,S792-RPTOR:Ragulator:Rag:GNP:RHEB:GTP [lysosomal membrane] + 2 ADP [cytosol]
Catalyst: p-AMPK heterotrimer:AMP [cytosol], AMP-activated protein kinase activity (EC 2.7.11.1)
Where:
  mTORC1 with p-S722,S792-RPTOR:Ragulator:Rag:GNP:RHEB:GTP = complex of RHEB:GTP, mTORC1 with p-RPTOR:Ragulator:Rag:GNP
  mTORC1 with p-RPTOR:Ragulator:Rag:GNP = complex of mTORC1 with p-S722,S792-RPTOR, Ragulator:RagA,B:GTP:RagC,D:GDP:SLC38A9
  mTORC1 with p-S722,S792-RPTOR = complex of phospho-RPTOR, MTOR, MLST8
  phospho-RPTOR: with O-phospho-L-serine at 722, O-phospho-L-serine at 792
References, PMID: 18439900

(7) AMPK is dephosphorylated
Reaction: H2O + p-AMPK heterotrimer -> AMPK heterotrimer + Pi
Compartment: cytosol
Catalyst: PPM1A, protein serine/threonine phosphatase activity (EC 3.1.3.16)
References, PMID: 8549768, 16943194

Participating genes (27): CAB39, CAB39L, LAMTOR1, LAMTOR2, LAMTOR3, LAMTOR4, MLST8, MTOR, PPM1A, PRKAA2, PRKAB1, PRKAB2, PRKAG1, PRKAG2, PRKAG3, RHEB, RPTOR, RRAGA, RRAGB, RRAGC, RRAGD, SLC38A9, STK11, STRADA, STRADB, TSC1, TSC2

Name of the pathway: Energy dependent regulation of mTOR by LKB1-AMPK
Reactome R-SSC-380972; GO: regulation of cell cycle (GO:0051726)

Part of: MTOR signalling

References, PMID: 17613433, 17010524, 17712357